Organism: Triticum aestivum
Source: MapMan bin assignment (PLAZA 5.0)

Genes assigned to this bin (13):
LOC123180684, LOC123158963, LOC123105830, LOC123102540, LOC123114713, LOC123110731, LOC123098897, LOC123040455, LOC100136989, LOC123119727, LOC123089431, LOC123060513, LOC123069077

MapMan bin: Solute transport > carrier-mediated transport > APC superfamily > borate transporter (BOR)
Identifier: 24.2.3.6
Parent bin: Solute transport > carrier-mediated transport > APC superfamily
